Polypeptide chain elongation in Microbacterium saccharophilum

Class: Protein biosynthesis. Proteins placed by automatic annotation (unreviewed entries).

Other members. Genes: efp (FVP74_11025, A0A5C8HUW7)
